Organism: Malus domestica
Source: PlantRegMap (part 4 of 4)
Method: promoter scan with the factor's binding motif, no further support

Genes with the motif in their promoter, continued:
MDP0000455611, MDP0000455628, MDP0000455826, MDP0000456271, MDP0000456821, MDP0000457057, MDP0000457070, MDP0000457509, MDP0000457862, MDP0000459378, MDP0000459794, MDP0000460020, MDP0000460309, MDP0000460433, MDP0000460658, MDP0000460684, MDP0000460957, MDP0000461015, MDP0000461119, MDP0000461299, MDP0000461300, MDP0000461431, MDP0000461691, MDP0000461884, MDP0000461893,
MDP0000462091, MDP0000462149, MDP0000462161, MDP0000462686, MDP0000462713, MDP0000462801, MDP0000462809, MDP0000462880, MDP0000462997, MDP0000463117, MDP0000463259, MDP0000463307, MDP0000463489, MDP0000463624, MDP0000463739, MDP0000463780, MDP0000463846, MDP0000463867, MDP0000464598, MDP0000464600, MDP0000464633, MDP0000464636, MDP0000464755, MDP0000464941, MDP0000465513,
MDP0000465914, MDP0000465928, MDP0000466074, MDP0000466331, MDP0000466668, MDP0000467113, MDP0000467241, MDP0000467244, MDP0000467552, MDP0000467778, MDP0000468026, MDP0000468217, MDP0000468278, MDP0000468843, MDP0000469141, MDP0000469520, MDP0000469533, MDP0000469664, MDP0000470064, MDP0000470095, MDP0000470441, MDP0000470590, MDP0000470633, MDP0000470693, MDP0000470887,
MDP0000471520, MDP0000472380, MDP0000472408, MDP0000472943, MDP0000473718, MDP0000474161, MDP0000474481, MDP0000474626, MDP0000474628, MDP0000474647, MDP0000474771, MDP0000475073, MDP0000475472, MDP0000475741, MDP0000475754, MDP0000475939, MDP0000476097, MDP0000476444, MDP0000477371, MDP0000477621, MDP0000477774, MDP0000478081, MDP0000478139, MDP0000478245, MDP0000478258,
MDP0000478464, MDP0000478512, MDP0000478699, MDP0000478736, MDP0000478954, MDP0000479186, MDP0000479856, MDP0000479961, MDP0000480031, MDP0000480299, MDP0000480378, MDP0000481097, MDP0000481314, MDP0000481590, MDP0000481698, MDP0000482420, MDP0000483301, MDP0000483937, MDP0000483979, MDP0000484244, MDP0000484325, MDP0000485007, MDP0000485024, MDP0000485534, MDP0000485866,
MDP0000485895, MDP0000486046, MDP0000486156, MDP0000486223, MDP0000486576, MDP0000486790, MDP0000486957, MDP0000487296, MDP0000487384, MDP0000487537, MDP0000487911, MDP0000488066, MDP0000488071, MDP0000488101, MDP0000488182, MDP0000488713, MDP0000489011, MDP0000489242, MDP0000489357, MDP0000489578, MDP0000490200, MDP0000490616, MDP0000491119, MDP0000491413, MDP0000491872,
MDP0000492244, MDP0000492501, MDP0000492524, MDP0000492744, MDP0000492916, MDP0000493644, MDP0000494411, MDP0000494502, MDP0000494715, MDP0000494995, MDP0000495007, MDP0000495592, MDP0000495673, MDP0000495681, MDP0000495881, MDP0000495887, MDP0000497086, MDP0000497279, MDP0000497581, MDP0000497691, MDP0000497724, MDP0000497906, MDP0000498229, MDP0000498460, MDP0000499091,
MDP0000499187, MDP0000499282, MDP0000499527, MDP0000499658, MDP0000499662, MDP0000499840, MDP0000500080, MDP0000500336, MDP0000500732, MDP0000501204, MDP0000501226, MDP0000501238, MDP0000501425, MDP0000501447, MDP0000501474, MDP0000501526, MDP0000502100, MDP0000503959, MDP0000504125, MDP0000504126, MDP0000504145, MDP0000504344, MDP0000505168, MDP0000505386, MDP0000505483,
MDP0000505541, MDP0000505812, MDP0000506265, MDP0000506346, MDP0000506415, MDP0000506697, MDP0000506823, MDP0000506991, MDP0000507406, MDP0000507639, MDP0000507917, MDP0000507934, MDP0000507969, MDP0000508614, MDP0000508747, MDP0000508809, MDP0000508822, MDP0000509072, MDP0000509087, MDP0000509120, MDP0000509190, MDP0000509428, MDP0000511968, MDP0000512381, MDP0000512400,
MDP0000513437, MDP0000513685, MDP0000513732, MDP0000513876, MDP0000514023, MDP0000514035, MDP0000514418, MDP0000514445, MDP0000515017, MDP0000515080, MDP0000515963, MDP0000516194, MDP0000516578, MDP0000516991, MDP0000517546, MDP0000517914, MDP0000517955, MDP0000518347, MDP0000519168, MDP0000519214, MDP0000519234, MDP0000519630, MDP0000519783, MDP0000519909, MDP0000520421,
MDP0000520466, MDP0000520489, MDP0000520923, MDP0000521048, MDP0000521305, MDP0000521309, MDP0000521416, MDP0000521630, MDP0000522009, MDP0000522643, MDP0000522860, MDP0000523010, MDP0000523664, MDP0000523812, MDP0000523939, MDP0000523959, MDP0000524262, MDP0000524677, MDP0000524742, MDP0000524893, MDP0000525424, MDP0000525626, MDP0000525928, MDP0000525980, MDP0000526678,
MDP0000527034, MDP0000527355, MDP0000527580, MDP0000527615, MDP0000527667, MDP0000527966, MDP0000528435, MDP0000528470, MDP0000528775, MDP0000528870, MDP0000528906, MDP0000528934, MDP0000529313, MDP0000529682, MDP0000529852, MDP0000530198, MDP0000530786, MDP0000530789, MDP0000530864, MDP0000530865, MDP0000531313, MDP0000531454, MDP0000531557, MDP0000532078, MDP0000532338,
MDP0000532342, MDP0000532379, MDP0000532631, MDP0000532986, MDP0000533318, MDP0000533332, MDP0000533548, MDP0000533638, MDP0000534272, MDP0000534564, MDP0000534723, MDP0000534784, MDP0000534892, MDP0000534893, MDP0000534906, MDP0000534942, MDP0000535685, MDP0000535686, MDP0000535983, MDP0000536318, MDP0000536442, MDP0000536815, MDP0000536969, MDP0000537022, MDP0000537164,
MDP0000537289, MDP0000537425, MDP0000537451, MDP0000537488, MDP0000537549, MDP0000537746, MDP0000537984, MDP0000538106, MDP0000538720, MDP0000538912, MDP0000539565, MDP0000539579, MDP0000539596, MDP0000540243, MDP0000541235, MDP0000541640, MDP0000541757, MDP0000541780, MDP0000541805, MDP0000542350, MDP0000542367, MDP0000542539, MDP0000542633, MDP0000542713, MDP0000542887,
MDP0000543312, MDP0000543445, MDP0000543592, MDP0000543627, MDP0000543696, MDP0000543788, MDP0000543964, MDP0000544509, MDP0000544538, MDP0000545042, MDP0000545129, MDP0000545581, MDP0000545663, MDP0000545884, MDP0000546454, MDP0000547052, MDP0000547069, MDP0000547171, MDP0000547256, MDP0000547266, MDP0000548065, MDP0000548297, MDP0000548529, MDP0000548560, MDP0000549101,
MDP0000549178, MDP0000549292, MDP0000549296, MDP0000550069, MDP0000550122, MDP0000551492, MDP0000551496, MDP0000551528, MDP0000551760, MDP0000551876, MDP0000551921, MDP0000552174, MDP0000552725, MDP0000552995, MDP0000553864, MDP0000553908, MDP0000554054, MDP0000554377, MDP0000555175, MDP0000555484, MDP0000555985, MDP0000556306, MDP0000557282, MDP0000557377, MDP0000557431,
MDP0000557785, MDP0000557790, MDP0000557836, MDP0000557876, MDP0000558206, MDP0000558221, MDP0000558661, MDP0000558972, MDP0000559105, MDP0000559226, MDP0000559482, MDP0000560112, MDP0000560161, MDP0000560970, MDP0000561057, MDP0000561496, MDP0000561662, MDP0000561838, MDP0000562257, MDP0000562471, MDP0000563182, MDP0000563240, MDP0000563591, MDP0000563616, MDP0000563640,
MDP0000563698, MDP0000564427, MDP0000564469, MDP0000565027, MDP0000565693, MDP0000566450, MDP0000566593, MDP0000566625, MDP0000566643, MDP0000566711, MDP0000567362, MDP0000567960, MDP0000568222, MDP0000568274, MDP0000568449, MDP0000568623, MDP0000568928, MDP0000569169, MDP0000570226, MDP0000570235, MDP0000570859, MDP0000571121, MDP0000571638, MDP0000571945, MDP0000571954,
MDP0000572034, MDP0000572319, MDP0000572633, MDP0000572721, MDP0000572931, MDP0000573176, MDP0000573178, MDP0000573228, MDP0000573331, MDP0000573665, MDP0000573751, MDP0000573835, MDP0000573888, MDP0000573939, MDP0000574255, MDP0000574459, MDP0000574604, MDP0000574641, MDP0000574982, MDP0000575125, MDP0000575170, MDP0000575567, MDP0000576908, MDP0000577111, MDP0000577455,
MDP0000577543, MDP0000577872, MDP0000578218, MDP0000578243, MDP0000578360, MDP0000578467, MDP0000578647, MDP0000578891, MDP0000580435, MDP0000580574, MDP0000580803, MDP0000581014, MDP0000581262, MDP0000581661, MDP0000581822, MDP0000581831, MDP0000582419, MDP0000582585, MDP0000582841, MDP0000582901, MDP0000582958, MDP0000584172, MDP0000584292, MDP0000584432, MDP0000584505,
MDP0000584537, MDP0000584547, MDP0000585188, MDP0000585340, MDP0000585524, MDP0000585860, MDP0000585915, MDP0000585959, MDP0000586415, MDP0000586873, MDP0000587292, MDP0000587310, MDP0000588065, MDP0000588582, MDP0000588595, MDP0000589518, MDP0000589640, MDP0000589864, MDP0000590137, MDP0000590966, MDP0000591037, MDP0000591083, MDP0000592047, MDP0000592376, MDP0000592944,
MDP0000593249, MDP0000593593, MDP0000593790, MDP0000593991, MDP0000594906, MDP0000594960, MDP0000595295, MDP0000595447, MDP0000595519, MDP0000596287, MDP0000596289, MDP0000596598, MDP0000596981, MDP0000596988, MDP0000597007, MDP0000597190, MDP0000597222, MDP0000597525, MDP0000597767, MDP0000597821, MDP0000598183, MDP0000598745, MDP0000599603, MDP0000599805, MDP0000599845,
MDP0000600003, MDP0000600192, MDP0000601491, MDP0000601705, MDP0000602139, MDP0000602146, MDP0000602198, MDP0000602556, MDP0000603399, MDP0000604089, MDP0000604237, MDP0000604493, MDP0000604702, MDP0000604990, MDP0000605270, MDP0000605454, MDP0000605712, MDP0000606008, MDP0000606400, MDP0000606482, MDP0000606495, MDP0000606998, MDP0000607325, MDP0000607330, MDP0000607749,
MDP0000607841, MDP0000607972, MDP0000608278, MDP0000608645, MDP0000608720, MDP0000608985, MDP0000609019, MDP0000609021, MDP0000609235, MDP0000609542, MDP0000609820, MDP0000609966, MDP0000610242, MDP0000610716, MDP0000610843, MDP0000611066, MDP0000611070, MDP0000611440, MDP0000612011, MDP0000612130, MDP0000612264, MDP0000612592, MDP0000612909, MDP0000613011, MDP0000613300,
MDP0000613304, MDP0000613342, MDP0000613872, MDP0000613982, MDP0000614064, MDP0000614098, MDP0000614155, MDP0000614531, MDP0000614959, MDP0000615281, MDP0000615514, MDP0000616011, MDP0000616079, MDP0000616396, MDP0000617021, MDP0000617072, MDP0000617187, MDP0000617396, MDP0000617417, MDP0000617459, MDP0000617604, MDP0000617871, MDP0000617887, MDP0000617984, MDP0000618172,
MDP0000618819, MDP0000618921, MDP0000619099, MDP0000619147, MDP0000619244, MDP0000619261, MDP0000619285, MDP0000619821, MDP0000619897, MDP0000620459, MDP0000620549, MDP0000621034, MDP0000621193, MDP0000621365, MDP0000622177, MDP0000622205, MDP0000622600, MDP0000622728, MDP0000622920, MDP0000622972, MDP0000623089, MDP0000623220, MDP0000623269, MDP0000623346, MDP0000623494,
MDP0000623542, MDP0000623607, MDP0000623851, MDP0000624367, MDP0000624583, MDP0000624780, MDP0000625647, MDP0000625772, MDP0000627178, MDP0000627742, MDP0000627768, MDP0000628052, MDP0000628105, MDP0000628330, MDP0000628470, MDP0000628484, MDP0000629440, MDP0000629527, MDP0000629767, MDP0000629768, MDP0000630691, MDP0000630821, MDP0000631128, MDP0000631660, MDP0000631736,
MDP0000632215, MDP0000632411, MDP0000632685, MDP0000632868, MDP0000632951, MDP0000633462, MDP0000633607, MDP0000633848, MDP0000634609, MDP0000634630, MDP0000635661, MDP0000636504, MDP0000636632, MDP0000637142, MDP0000637513, MDP0000637607, MDP0000637728, MDP0000637996, MDP0000638064, MDP0000638242, MDP0000638263, MDP0000638725, MDP0000639305, MDP0000639570, MDP0000640144,
MDP0000640518, MDP0000640726, MDP0000640923, MDP0000641254, MDP0000641449, MDP0000641719, MDP0000642811, MDP0000643216, MDP0000643415, MDP0000643705, MDP0000643891, MDP0000643943, MDP0000643957, MDP0000643975, MDP0000644621, MDP0000645050, MDP0000645618, MDP0000646673, MDP0000646858, MDP0000647267, MDP0000647569, MDP0000648250, MDP0000648408, MDP0000649673, MDP0000649759,
MDP0000649912, MDP0000650487, MDP0000651448, MDP0000651617, MDP0000651905, MDP0000652004, MDP0000652278, MDP0000652348, MDP0000652545, MDP0000652722, MDP0000653095, MDP0000653125, MDP0000653461, MDP0000653472, MDP0000653525, MDP0000653526, MDP0000653678, MDP0000653877, MDP0000654274, MDP0000654951, MDP0000655644, MDP0000655892, MDP0000656101, MDP0000656152, MDP0000656154,
MDP0000656178, MDP0000656552, MDP0000656639, MDP0000656663, MDP0000656844, MDP0000656903, MDP0000656929, MDP0000657082, MDP0000657423, MDP0000658055, MDP0000658409, MDP0000658449, MDP0000658623, MDP0000658649, MDP0000658686, MDP0000658830, MDP0000659454, MDP0000659459, MDP0000659511, MDP0000659634, MDP0000659695, MDP0000659790, MDP0000660229, MDP0000660290, MDP0000660304,
MDP0000660494, MDP0000660702, MDP0000661138, MDP0000661381, MDP0000661731, MDP0000661831, MDP0000661908, MDP0000662095, MDP0000662097, MDP0000662303, MDP0000662304, MDP0000662999, MDP0000663071, MDP0000663428, MDP0000663500, MDP0000663723, MDP0000664576, MDP0000664799, MDP0000665070, MDP0000665114, MDP0000665457, MDP0000665604, MDP0000666211, MDP0000666570, MDP0000666817,
MDP0000666968, MDP0000667053, MDP0000667089, MDP0000667377, MDP0000667654, MDP0000667895, MDP0000668124, MDP0000668130, MDP0000668135, MDP0000668260, MDP0000668419, MDP0000668490, MDP0000669016, MDP0000669078, MDP0000669080, MDP0000669451, MDP0000669548, MDP0000669625, MDP0000669809, MDP0000670225, MDP0000670457, MDP0000670637, MDP0000670900, MDP0000671726, MDP0000671884,
MDP0000671934, MDP0000672088, MDP0000672481, MDP0000672486, MDP0000672573, MDP0000672760, MDP0000673363, MDP0000673491, MDP0000674245, MDP0000674418, MDP0000674514, MDP0000674982, MDP0000675460, MDP0000675875, MDP0000676131, MDP0000676168, MDP0000676750, MDP0000676985, MDP0000677014, MDP0000677023, MDP0000677411, MDP0000677431, MDP0000677634, MDP0000678218, MDP0000678361,
MDP0000678372, MDP0000679635, MDP0000679687, MDP0000679735, MDP0000679993, MDP0000680057, MDP0000680417, MDP0000680536, MDP0000680699, MDP0000680723, MDP0000680869, MDP0000680893, MDP0000681106, MDP0000682317, MDP0000682401, MDP0000682858, MDP0000683044, MDP0000683492, MDP0000683606, MDP0000683618, MDP0000683913, MDP0000684169, MDP0000684823, MDP0000684831, MDP0000685116,
MDP0000685835, MDP0000686137, MDP0000686454, MDP0000686503, MDP0000686790, MDP0000686885, MDP0000687016, MDP0000687064, MDP0000687362, MDP0000687763, MDP0000687787, MDP0000688415, MDP0000688572, MDP0000688645, MDP0000688862, MDP0000688928, MDP0000689049, MDP0000689622, MDP0000689933, MDP0000689999, MDP0000690931, MDP0000691266, MDP0000691472, MDP0000691650, MDP0000691718,
MDP0000692464, MDP0000692555, MDP0000692632, MDP0000694227, MDP0000694397, MDP0000694848, MDP0000695104, MDP0000695359, MDP0000695365, MDP0000695501, MDP0000695512, MDP0000696816, MDP0000696910, MDP0000696952, MDP0000697109, MDP0000697140, MDP0000697206, MDP0000697407, MDP0000697468, MDP0000697477, MDP0000698333, MDP0000698521, MDP0000698578, MDP0000699270, MDP0000699630,
MDP0000699888, MDP0000700189, MDP0000700383, MDP0000700452, MDP0000700707, MDP0000700880, MDP0000701077, MDP0000701272, MDP0000701371, MDP0000701552, MDP0000701734, MDP0000701985, MDP0000702799, MDP0000703247, MDP0000704111, MDP0000704216, MDP0000704996, MDP0000705053, MDP0000705325, MDP0000705752, MDP0000706005, MDP0000706762, MDP0000707539, MDP0000707614, MDP0000707798,
MDP0000707914, MDP0000708034, MDP0000708634, MDP0000708887, MDP0000708928, MDP0000709066, MDP0000709342, MDP0000709455, MDP0000709488, MDP0000709727, MDP0000709799, MDP0000710155, MDP0000710349, MDP0000710436, MDP0000710522, MDP0000711195, MDP0000711254, MDP0000711750, MDP0000711832, MDP0000711904, MDP0000712610, MDP0000712699, MDP0000713045, MDP0000713403, MDP0000713412,
MDP0000713652, MDP0000713750, MDP0000714548, MDP0000714571, MDP0000714762, MDP0000714834, MDP0000715361, MDP0000715815, MDP0000715817, MDP0000716032, MDP0000716150, MDP0000716321, MDP0000716501, MDP0000716733, MDP0000717000, MDP0000717044, MDP0000717305, MDP0000718177, MDP0000718454, MDP0000718537, MDP0000719275, MDP0000719386, MDP0000719559, MDP0000719826, MDP0000720065,
MDP0000721581, MDP0000721663, MDP0000721748, MDP0000722046, MDP0000722208, MDP0000722300, MDP0000722373, MDP0000722559, MDP0000722589, MDP0000722816, MDP0000722863, MDP0000722904, MDP0000722905, MDP0000723168, MDP0000723275, MDP0000724726, MDP0000724757, MDP0000725449, MDP0000725491, MDP0000725817, MDP0000725969, MDP0000726012, MDP0000726014, MDP0000726373, MDP0000726747,
MDP0000727725, MDP0000728006, MDP0000728095, MDP0000728228, MDP0000728603, MDP0000728984, MDP0000729076, MDP0000729348, MDP0000729404, MDP0000729522, MDP0000729669, MDP0000729750, MDP0000729751, MDP0000729847, MDP0000730072, MDP0000730308, MDP0000730693, MDP0000731166, MDP0000732207, MDP0000732246, MDP0000732968, MDP0000733884, MDP0000734117, MDP0000734166, MDP0000734433,
MDP0000734535, MDP0000735252, MDP0000735421, MDP0000736035, MDP0000736225, MDP0000736236, MDP0000736992, MDP0000736994, MDP0000737001, MDP0000737171, MDP0000737199, MDP0000737425, MDP0000737716, MDP0000738303, MDP0000738777, MDP0000739149, MDP0000739927, MDP0000739929, MDP0000740070, MDP0000740648, MDP0000740695, MDP0000741679, MDP0000742278, MDP0000742797, MDP0000743209,
MDP0000743523, MDP0000744216, MDP0000744407, MDP0000744614, MDP0000744678, MDP0000744693, MDP0000744772, MDP0000744832, MDP0000744833, MDP0000744896, MDP0000745312, MDP0000745322, MDP0000745371, MDP0000745473, MDP0000745654, MDP0000745725, MDP0000746106, MDP0000746621, MDP0000747140, MDP0000747225, MDP0000747281, MDP0000748035, MDP0000748324, MDP0000749719, MDP0000750374,
MDP0000750535, MDP0000750542, MDP0000750544, MDP0000750612, MDP0000752795, MDP0000753637, MDP0000753833, MDP0000753946, MDP0000754012, MDP0000754021, MDP0000754275, MDP0000754445, MDP0000755036, MDP0000755113, MDP0000755159, MDP0000755351, MDP0000755364, MDP0000755653, MDP0000755796, MDP0000755889, MDP0000756650, MDP0000757436, MDP0000757636, MDP0000757637, MDP0000757736,
MDP0000757787, MDP0000757883, MDP0000757970, MDP0000758050, MDP0000758053, MDP0000758177, MDP0000758655, MDP0000758868, MDP0000758919, MDP0000759227, MDP0000759375, MDP0000759530, MDP0000759612, MDP0000760071, MDP0000761145, MDP0000761213, MDP0000761538, MDP0000762034, MDP0000762703, MDP0000762736, MDP0000762971, MDP0000763092, MDP0000763506, MDP0000763960, MDP0000763987,
MDP0000765438, MDP0000765473, MDP0000765524, MDP0000765592, MDP0000765891, MDP0000766466, MDP0000766517, MDP0000766591, MDP0000767257, MDP0000767260, MDP0000767560, MDP0000767733, MDP0000767961, MDP0000768132, MDP0000768176, MDP0000768325, MDP0000768445, MDP0000768644, MDP0000768891, MDP0000768962, MDP0000769617, MDP0000769702, MDP0000769801, MDP0000770156, MDP0000770377,
MDP0000770666, MDP0000770759, MDP0000770775, MDP0000770872, MDP0000771254, MDP0000771561, MDP0000771573, MDP0000771727, MDP0000772371, MDP0000772535, MDP0000772598, MDP0000772731, MDP0000772832, MDP0000773021, MDP0000773097, MDP0000773166, MDP0000773491, MDP0000773502, MDP0000773753, MDP0000773976, MDP0000774068, MDP0000774227, MDP0000774395, MDP0000774839, MDP0000775188,
MDP0000775970, MDP0000777093, MDP0000777332, MDP0000777702, MDP0000778016, MDP0000779091, MDP0000779202, MDP0000779773, MDP0000779896, MDP0000780353, MDP0000780459, MDP0000780622, MDP0000780769, MDP0000780773, MDP0000780896, MDP0000781028, MDP0000781078, MDP0000781188, MDP0000781200, MDP0000781460, MDP0000781486, MDP0000781533, MDP0000781556, MDP0000781878, MDP0000782093,
MDP0000782166, MDP0000782882, MDP0000782892, MDP0000782897, MDP0000783034, MDP0000783120, MDP0000783350, MDP0000783676, MDP0000783760, MDP0000783818, MDP0000784015, MDP0000784121, MDP0000784332, MDP0000784513, MDP0000784745, MDP0000785412, MDP0000785413, MDP0000785513, MDP0000785636, MDP0000785691, MDP0000785886, MDP0000786101, MDP0000786165, MDP0000786166, MDP0000786226,
MDP0000786388, MDP0000786620, MDP0000786801, MDP0000787432, MDP0000787433, MDP0000787991, MDP0000788016, MDP0000788062, MDP0000788345, MDP0000788631, MDP0000789056, MDP0000789121, MDP0000789132, MDP0000789339, MDP0000789845, MDP0000790263, MDP0000790327, MDP0000790649, MDP0000791089, MDP0000791215, MDP0000791267, MDP0000792050, MDP0000792275, MDP0000792536, MDP0000792682,
MDP0000793302, MDP0000793752, MDP0000794077, MDP0000794193, MDP0000794528, MDP0000794800, MDP0000794936, MDP0000795091, MDP0000795160, MDP0000795431, MDP0000795548, MDP0000795573, MDP0000795580, MDP0000795736, MDP0000795821, MDP0000795863, MDP0000796252, MDP0000796469, MDP0000797241, MDP0000797384, MDP0000797451, MDP0000797782, MDP0000797986, MDP0000798169, MDP0000798198,
MDP0000798289, MDP0000798514, MDP0000799442, MDP0000799518, MDP0000799619, MDP0000799945, MDP0000799960, MDP0000800300, MDP0000800474, MDP0000800609, MDP0000800924, MDP0000800945, MDP0000800974, MDP0000801378, MDP0000801478, MDP0000801537, MDP0000801571, MDP0000802170, MDP0000802413, MDP0000802622, MDP0000802806, MDP0000803116, MDP0000803259, MDP0000803342, MDP0000803411,
MDP0000803868, MDP0000804361, MDP0000804510, MDP0000804605, MDP0000804741, MDP0000804883, MDP0000804895, MDP0000804929, MDP0000804970, MDP0000805271, MDP0000805363, MDP0000805368, MDP0000805547, MDP0000805749, MDP0000805790, MDP0000805832, MDP0000806017, MDP0000806186, MDP0000807011, MDP0000807055, MDP0000807456, MDP0000807600, MDP0000807738, MDP0000807780, MDP0000807796,
MDP0000807958, MDP0000808264, MDP0000808281, MDP0000808291, MDP0000808772, MDP0000808773, MDP0000809004, MDP0000810034, MDP0000810477, MDP0000810732, MDP0000810896, MDP0000810899, MDP0000811791, MDP0000811981, MDP0000812055, MDP0000812077, MDP0000812195, MDP0000812209, MDP0000813084, MDP0000813091, MDP0000813172, MDP0000813278, MDP0000813995, MDP0000814024, MDP0000814056,
MDP0000814199, MDP0000815966, MDP0000816510, MDP0000816844, MDP0000817646, MDP0000817651, MDP0000818363, MDP0000818374, MDP0000818940, MDP0000819132, MDP0000819523, MDP0000819543, MDP0000820058, MDP0000820273, MDP0000820365, MDP0000820420, MDP0000820780, MDP0000821125, MDP0000821699, MDP0000822226, MDP0000822541, MDP0000822841, MDP0000822936, MDP0000823096, MDP0000823145,
MDP0000823251, MDP0000823582, MDP0000823925, MDP0000823956, MDP0000824892, MDP0000825070, MDP0000825188, MDP0000825285, MDP0000825287, MDP0000825385, MDP0000825506, MDP0000825701, MDP0000825981, MDP0000826005, MDP0000826790, MDP0000826868, MDP0000826995, MDP0000827008, MDP0000827624, MDP0000827637, MDP0000827665, MDP0000827741, MDP0000827881, MDP0000828015, MDP0000828287,
MDP0000828532, MDP0000828573, MDP0000829196, MDP0000829242, MDP0000829503, MDP0000829925, MDP0000829998, MDP0000830099, MDP0000830555, MDP0000830882, MDP0000831487, MDP0000831501, MDP0000831505, MDP0000831518, MDP0000832077, MDP0000832457, MDP0000833042, MDP0000833326, MDP0000833444, MDP0000834632, MDP0000834854, MDP0000835003, MDP0000835086, MDP0000835180, MDP0000835271,
MDP0000835324, MDP0000835454, MDP0000835943, MDP0000836141, MDP0000836363, MDP0000836365, MDP0000836370, MDP0000836404, MDP0000837613, MDP0000837764, MDP0000837884, MDP0000838206, MDP0000838441, MDP0000838746, MDP0000839828, MDP0000839889, MDP0000840014, MDP0000840072, MDP0000840497, MDP0000840515, MDP0000840574, MDP0000841134, MDP0000841470, MDP0000841642, MDP0000841913,
MDP0000842151, MDP0000842580, MDP0000842796, MDP0000842985, MDP0000843015, MDP0000843033, MDP0000843137, MDP0000843625, MDP0000843691, MDP0000843744, MDP0000843980, MDP0000844205, MDP0000844994, MDP0000846070, MDP0000846147, MDP0000846257, MDP0000846265, MDP0000847025, MDP0000847091, MDP0000847166, MDP0000847546, MDP0000847956, MDP0000848372, MDP0000848515, MDP0000848538,
MDP0000848732, MDP0000849106, MDP0000849148, MDP0000849174, MDP0000849489, MDP0000849514, MDP0000849696, MDP0000850193, MDP0000850448, MDP0000850569, MDP0000850802, MDP0000850984, MDP0000851102, MDP0000851580, MDP0000851695, MDP0000851964, MDP0000852180, MDP0000852204, MDP0000852271, MDP0000852477, MDP0000852479, MDP0000852747, MDP0000853127, MDP0000853319, MDP0000853654,
MDP0000853943, MDP0000854331, MDP0000854432, MDP0000854639, MDP0000854831, MDP0000854949, MDP0000855106, MDP0000855204, MDP0000855442, MDP0000855720, MDP0000856032, MDP0000856184, MDP0000856185, MDP0000856242, MDP0000856286, MDP0000856775, MDP0000856834, MDP0000857268, MDP0000857666, MDP0000857732, MDP0000858266, MDP0000858452, MDP0000858559, MDP0000858936, MDP0000859052,
MDP0000859392, MDP0000859597, MDP0000859609, MDP0000860039, MDP0000860226, MDP0000860799, MDP0000861160, MDP0000861250, MDP0000861535, MDP0000861858, MDP0000861937, MDP0000862091, MDP0000862430, MDP0000862491, MDP0000862532, MDP0000862557, MDP0000862728, MDP0000862950, MDP0000863012, MDP0000863404, MDP0000863498, MDP0000863730, MDP0000863900, MDP0000864240, MDP0000864257,
MDP0000864511, MDP0000864626, MDP0000864669, MDP0000864969, MDP0000865084, MDP0000865313, MDP0000865687, MDP0000865739, MDP0000865896, MDP0000866408, MDP0000866489, MDP0000866499, MDP0000866509, MDP0000866651, MDP0000866840, MDP0000867150, MDP0000867280, MDP0000867915, MDP0000868044, MDP0000868419, MDP0000868562, MDP0000868775, MDP0000869369, MDP0000869389, MDP0000869624,
MDP0000869939, MDP0000870123, MDP0000870406, MDP0000870515, MDP0000870778, MDP0000870821, MDP0000871011, MDP0000871016, MDP0000871187, MDP0000871273, MDP0000871409, MDP0000871656, MDP0000871896, MDP0000871981, MDP0000872139, MDP0000872167, MDP0000872204, MDP0000872691, MDP0000872787, MDP0000873928, MDP0000874020, MDP0000874419, MDP0000874982, MDP0000875405, MDP0000875479,
MDP0000875481, MDP0000875522, MDP0000875642, MDP0000875783, MDP0000875863, MDP0000875888, MDP0000875973, MDP0000877369, MDP0000877582, MDP0000877764, MDP0000878409, MDP0000878946, MDP0000879133, MDP0000879656, MDP0000879781, MDP0000879912, MDP0000880252, MDP0000880306, MDP0000880721, MDP0000880838, MDP0000881238, MDP0000881275, MDP0000881442, MDP0000881546, MDP0000881736,
MDP0000881763, MDP0000881805, MDP0000881951, MDP0000882029, MDP0000882568, MDP0000883016, MDP0000883162, MDP0000883220, MDP0000884053, MDP0000884147, MDP0000884702, MDP0000884780, MDP0000885435, MDP0000885639, MDP0000886268, MDP0000887328, MDP0000888043, MDP0000888428, MDP0000888429, MDP0000889159, MDP0000889223, MDP0000889721, MDP0000889776, MDP0000889987, MDP0000890262,
MDP0000890849, MDP0000891068, MDP0000891103, MDP0000891417, MDP0000891542, MDP0000891627, MDP0000891902, MDP0000892057, MDP0000892557, MDP0000893254, MDP0000893289, MDP0000893535, MDP0000893755, MDP0000894596, MDP0000894622, MDP0000895313, MDP0000895339, MDP0000895488, MDP0000895594, MDP0000896725, MDP0000897125, MDP0000897180, MDP0000897253, MDP0000897504, MDP0000898292,
MDP0000898442, MDP0000898448, MDP0000898896, MDP0000899206, MDP0000899407, MDP0000899408, MDP0000899855, MDP0000899916, MDP0000899966, MDP0000900422, MDP0000901798, MDP0000901915, MDP0000902285, MDP0000902360, MDP0000902506, MDP0000902642, MDP0000903197, MDP0000903256, MDP0000903338, MDP0000903665, MDP0000903906, MDP0000904071, MDP0000904172, MDP0000904290, MDP0000904379,
MDP0000904458, MDP0000904537, MDP0000904874, MDP0000904990, MDP0000905253, MDP0000905316, MDP0000905593, MDP0000905600, MDP0000905763, MDP0000905924, MDP0000906703, MDP0000908448, MDP0000908969, MDP0000909697, MDP0000909869, MDP0000909996, MDP0000910137, MDP0000910211, MDP0000910670, MDP0000911085, MDP0000911311, MDP0000911336, MDP0000911607, MDP0000911918, MDP0000912144,
MDP0000912733, MDP0000913030, MDP0000913105, MDP0000913123, MDP0000913332, MDP0000913810, MDP0000914180, MDP0000914416, MDP0000915138, MDP0000916409, MDP0000916573, MDP0000917005, MDP0000917123, MDP0000917158, MDP0000917312, MDP0000917798, MDP0000918133, MDP0000918304, MDP0000918472, MDP0000918514, MDP0000919693, MDP0000920009, MDP0000920434, MDP0000920996, MDP0000921132,
MDP0000921615, MDP0000921864, MDP0000921891, MDP0000922136, MDP0000922388, MDP0000922723, MDP0000922842, MDP0000923289, MDP0000923521, MDP0000923528, MDP0000923711, MDP0000924199, MDP0000924440, MDP0000925168, MDP0000925419, MDP0000925483, MDP0000925901, MDP0000925984, MDP0000926304, MDP0000927074, MDP0000927575, MDP0000927973, MDP0000928127, MDP0000928190, MDP0000928225,
MDP0000928643, MDP0000928679, MDP0000928741, MDP0000928829, MDP0000928840, MDP0000928898, MDP0000929144, MDP0000929243, MDP0000929496, MDP0000929664, MDP0000929882, MDP0000930526, MDP0000930575, MDP0000930755, MDP0000930760, MDP0000930907, MDP0000931034, MDP0000931116, MDP0000931380, MDP0000931873, MDP0000931878, MDP0000932036, MDP0000932712, MDP0000932944, MDP0000933010,
MDP0000933141, MDP0000933677, MDP0000934607, MDP0000935120, MDP0000935322, MDP0000935667, MDP0000935671, MDP0000936198, MDP0000936761, MDP0000937193, MDP0000937221, MDP0000937443, MDP0000938038, MDP0000938094, MDP0000938684, MDP0000939108, MDP0000939376, MDP0000939414, MDP0000939677, MDP0000940061, MDP0000940068, MDP0000940496, MDP0000941173, MDP0000941354, MDP0000941459,
MDP0000941473, MDP0000941502, MDP0000941598, MDP0000941885, MDP0000942775, MDP0000943095, MDP0000943190, MDP0000943336, MDP0000943529, MDP0000943578, MDP0000943585, MDP0000943804, MDP0000944296, MDP0000944973, MDP0000944977, MDP0000945007, MDP0000945293, MDP0000945491, MDP0000945492, MDP0000945608, MDP0000945679, MDP0000945764, MDP0000946378, MDP0000947249, MDP0000947568,
MDP0000947641, MDP0000947647, MDP0000947744, MDP0000948214, MDP0000948331, MDP0000948404, MDP0000948530, MDP0000948645, MDP0000948924, MDP0000949412, MDP0000949486, MDP0000949677, MDP0000949917, MDP0000950137, MDP0000950165, MDP0000950316, MDP0000950691, MDP0000951389, MDP0000951463, MDP0000951638, MDP0000951745, MDP0000951822, MDP0000951858, MDP0000952079

Regulon: MDP0000263008 targets
